Organism: Tripterygium wilfordii
Source: MapMan bin assignment (PLAZA 5.0)

Hexose transporter (6):
TWI18G0438 TWI63G1504 TWI75G0680 TWI12G0759 TWI77G0813 TWI53G0812

Hexose transporter (2):
TWI31G1244, TWI60G1028

Inositol transporter (4):
TWI38G0806, TWI38G1323, TWI38G2200, TWI53G1577

Monosaccharide transporter (5):
TWI12G0798, TWI36G1254, TWI31G0751, TWI73G0905, TWI75G0914

Monosaccharide transporter (10):
TWI09G0776, TWI09G0961, TWI12G1314, TWI23G0531, TWI23G0936, TWI36G0428, TWI36G1579, TWI56G0351, TWI56G0605, TWI56G1460

Monosaccharide transporter (22):
TWI09G0845, TWI09G1287, TWI09G1416, TWI14G0640, TWI14G0843, TWI15G0740, TWI31G0179, TWI34G1606, TWI34G1688, TWI38G0733, TWI39G0479, TWI53G0426, TWI53G1388, TWI53G1815, TWI56G0061, TWI63G0130, TWI63G1128, TWI63G1348, TWI74G0349, TWI74G0711, TWI74G1033, TWI81G0722

Polyol/monosaccharide transporter (14):
TWI79G0466, TWI34G1353, TWI63G0070, TWI75G1794, TWI31G0125, TWI79G0216, TWI36G1553, TWI73G0505, TWI34G0539, TWI75G1080, TWI79G1381, TWI09G1216, TWI75G0961, TWI31G0799

MapMan bin: Solute transport > carrier-mediated transport > MFS superfamily > SP family
Identifier: 24.2.2.1
Parent bin: Solute transport > carrier-mediated transport > MFS superfamily
Child terms with annotated genes: Solute transport > carrier-mediated transport > MFS superfamily > SP family > hexose transporter (SGB/GlcT) (6); Solute transport > carrier-mediated transport > MFS superfamily > SP family > hexose transporter (VGT) (2); Solute transport > carrier-mediated transport > MFS superfamily > SP family > inositol transporter (INT) (4); Solute transport > carrier-mediated transport > MFS superfamily > SP family > monosaccharide transporter (AZT) (5); Solute transport > carrier-mediated transport > MFS superfamily > SP family > monosaccharide transporter (ERD6) (10); Solute transport > carrier-mediated transport > MFS superfamily > SP family > monosaccharide transporter (STP) (22); Solute transport > carrier-mediated transport > MFS superfamily > SP family > polyol/monosaccharide transporter (PLT) (14)
